EMBL GEMs Alcanivorax borkumensis SK2: Lipids
Organism: Alcanivorax borkumensis SK2
5 reactions and 3 genes.
The model file names no subsystems; reactions are grouped by the subsystem or pathway that their identifiers have in BiGG, VMH, KEGG or MetaCyc, so a group may be only a fragment of its pathway.

reaction | equation | compartment | EC | gene rule | PMID
ACACT5r_1: Acetyl CoA C acyltransferase  decanoyl CoA | Acetyl-CoA + Decanoyl CoA ⇌ 3-Oxododecanoyl-CoA + CoA | cytosol | 2.3.1.16 | WP_011587549.1 | -
ACACT6r_1: Acetyl CoA C acyltransferase  dodecanoyl CoA | Acetyl-CoA + Dodecanoyl CoA n C120CoA ⇌ 3-Oxotetradecanoyl-CoA + CoA | cytosol | - | WP_011587549.1 | -
ACOAD20: Acyl CoA dehydrogenase  2 methylbutnoyl CoA | O2 + 2 2-Methylbutanoyl-CoA → 2 H2O + 2 Trans-2-Methylbut-2-enoyl-CoA | cytosol | 1.3.99.2 | WP_011587319.1 | -
ACOAD4_1: Acyl CoA dehydrogenase  decanoyl CoA | NAD+ + Decanoyl CoA ⇌ Trans-Dec-2-enoyl-CoA + H+ + NADH | cytosol | 1.1.1, 1.3.99.3 | WP_011587319.1 or WP_011589053.1 | -
ACOAD5_1: Acyl CoA dehydrogenase  dodecanoyl CoA | NAD+ + Dodecanoyl CoA n C120CoA ⇌ H+ + NADH + Trans Dodec 2 enoyl CoA | cytosol | - | WP_011587319.1 or WP_011589053.1 | -